Pentose phosphate pathway - Constantimarinum furrinae
KEGG pathway alti00030
Organism: Constantimarinum furrinae (Prokaryotes > Bacteria > Bacteroidota > Constantimarinum)
Projected from a reference pathway through KEGG orthologs, so not all of it need apply to this organism.
Only part of this genome's gene assignments is listed here.
Class: Metabolism > Carbohydrate metabolism

Formaldehyde assimilation, ribulose monophosphate pathway (module M00345, partly present)
Step 1: D-Ribulose 5-phosphate + Formaldehyde <=> D-arabino-Hex-3-ulose 6-phosphate. Reaction R05338.
Step 2: D-arabino-Hex-3-ulose 6-phosphate <=> D-Fructose 6-phosphate. Reaction R05339.
Step 3: D-Fructose 6-phosphate => D-Fructose 1,6-bisphosphate. ATP + D-Fructose 6-phosphate <=> ADP + D-Fructose 1,6-bisphosphate (R00756, EC 2.7.1.11). Catalysed by 6-phosphofructokinase 1: ALE3EI_2497.
Step 4: D-Fructose 1,6-bisphosphate <=> D-Glyceraldehyde 3-phosphate. D-Fructose 1,6-bisphosphate <=> Glycerone phosphate + D-Glyceraldehyde 3-phosphate (R01068, EC 4.1.2.13). Catalysed by fructose-bisphosphate aldolase, class II: ALE3EI_0321.

Further reactions
- D-Ribulose 5-phosphate <=> D-Ribose 5-phosphate. D-Ribose 5-phosphate <=> D-Ribulose 5-phosphate (R01056, EC 5.3.1.6). Catalysed by ribose 5-phosphate isomerase B: ALE3EI_0936.
- D-Fructose 6-phosphate <=> alpha-D-Glucose 6-phosphate. alpha-D-Glucose 6-phosphate <=> D-Fructose 6-phosphate (R13199, EC 5.3.1.9). Catalysed by glucose-6-phosphate isomerase: ALE3EI_2494.
- alpha-D-Glucose 6-phosphate <=> beta-D-Glucose 6-phosphate (R02739, EC 5.3.1.9). Catalysed by glucose-6-phosphate isomerase: ALE3EI_2494.
- D-Fructose 1,6-bisphosphate => D-Fructose 6-phosphate. D-Fructose 1,6-bisphosphate + H2O <=> D-Fructose 6-phosphate + Orthophosphate (R00762, EC 3.1.3.11). Catalysed by fructose-1,6-bisphosphatase I: ALE3EI_1085.
- alpha-D-Glucose 6-phosphate <=> beta-D-Fructose 6-phosphate (R02740, EC 5.3.1.9). Catalysed by glucose-6-phosphate isomerase: ALE3EI_2494.
- alpha-D-Ribose 1-phosphate <=> D-Ribose 5-phosphate (R01057, EC 5.4.2.2). Catalysed by phosphoglucomutase: ALE3EI_1954.

Modules complete in this genome
- Pentose phosphate pathway, non-oxidative phase, fructose-6P => ribose-5P (M00007)
